Glycolysis in Vigna unguiculata

Class: Carbohydrate degradation. Proteins placed by automatic annotation (unreviewed entries).

Sub-pathway: D-glyceraldehyde 3-phosphate and glycerone phosphate from D-glucose
Step 1 of 4: hexokinase (EC 2.7.1.1). Genes: DEO72_LG2g5591 (A0A4D6L9N2)
  a D-hexose + ATP = a D-hexose 6-phosphate + ADP + H(+) [RHEA:22740]
  D-fructose + ATP = D-fructose 6-phosphate + ADP + H(+) [RHEA:16125]
Step 2 of 4: glucose-6-phosphate isomerase (EC 5.3.1.9). Genes: pgi (DEO72_LG5g3072, A0A4D6M1C8), pgi (DEO72_LG7g1995, A0A4D6MLR5), pgi (DEO72_LG11g2979, A0A4D6NQR1), pgi (DEO72_LG11g3622, A0A4D6NW66)
  alpha-D-glucose 6-phosphate = beta-D-fructose 6-phosphate [RHEA:11816]
Step 3 of 4: diphosphate--fructose-6-phosphate 1-phosphotransferase (EC 2.7.1.90). Genes: DEO72_LG1g803 (A0A4D6KRC1), DEO72_LG2g83 (A0A4D6KV18)
  beta-D-fructose 6-phosphate + diphosphate = beta-D-fructose 1,6-bisphosphate + phosphate + H(+) [RHEA:13613]
Step 3 of 4: 6-phosphofructokinase (EC 2.7.1.11). Genes: PFK (DEO72_LG2g156, A0A4D6KQ72), PFK (DEO72_LG2g2335, A0A4D6KYT7), PFK (DEO72_LG2g5574, A0A4D6LA11), PFK (DEO72_LG4g1651, A0A4D6LRU1), PFK (DEO72_LG5g55, A0A4D6LSJ3), PFK (DEO72_LG9g2785, A0A4D6N6K2), PFK (DEO72_LG10g233, A0A4D6N869), PFK (DEO72_LG11g3050, A0A4D6NW35)
  beta-D-fructose 6-phosphate + ATP = beta-D-fructose 1,6-bisphosphate + ADP + H(+) [RHEA:16109]
Step 4 of 4: fructose-bisphosphate aldolase (EC 4.1.2.13). Genes: DEO72_LG3g3182 (A0A4D6LIW0), DEO72_LG6g2740 (A0A4D6M9Q1), DEO72_LG6g2739 (A0A4D6ME04), DEO72_LG7g2134 (A0A4D6MHC9), DEO72_LG7g3172 (A0A4D6MMK7), DEO72_LG9g929 (A0A4D6MWN2), DEO72_LG9g3595 (A0A4D6N474), DEO72_LG11g3878 (A0A4D6NW51)
  beta-D-fructose 1,6-bisphosphate = D-glyceraldehyde 3-phosphate + dihydroxyacetone phosphate [RHEA:14729]

Sub-pathway: pyruvate from D-glyceraldehyde 3-phosphate
Step 3 of 5: phosphoglycerate mutase (2,3-diphosphoglycerate-dependent) (EC 5.4.2.11); phosphoglycerate mutase (2,3-diphosphoglycerate-independent) (EC 5.4.2.12). Genes: DEO72_LG10g3402 (A0A4D6NGT5)
  (2R)-2-phosphoglycerate = (2R)-3-phosphoglycerate [RHEA:15901]
Step 5 of 5: pyruvate kinase (EC 2.7.1.40). Genes: DEO72_LG2g3144 (A0A4D6L2T4), DEO72_LG4g2431 (A0A4D6LTU9), DEO72_LG5g2012 (A0A4D6LYU6), DEO72_LG5g2772 (A0A4D6M1C7), DEO72_LG5g3272 (A0A4D6M1P7), DEO72_LG6g318 (A0A4D6M6L1), DEO72_LG6g2719 (A0A4D6MDX8), DEO72_LG8g2094 (A0A4D6MTX1), DEO72_LG9g469 (A0A4D6MVH4), DEO72_LG9g905 (A0A4D6MWP1), DEO72_LG9g3151 (A0A4D6N2Z7), DEO72_LG9g2584 (A0A4D6N3X8), DEO72_LG9g2859 (A0A4D6N5R8), DEO72_LG9g3453 (A0A4D6N6E5)
  pyruvate + ATP = phosphoenolpyruvate + ADP + H(+) [RHEA:18157]

Not placed at a step:
Other members. Genes: DEO72_LG2g1909 (A0A4D6KXE7), DEO72_LG3g3369 (A0A4D6LJY5), PFP-ALPHA (DEO72_LG4g9, A0A4D6LKH6), DEO72_LG4g1652 (A0A4D6LQH1), DEO72_LG4g2698 (A0A4D6LTA3), DEO72_LG5g77 (A0A4D6LU86), DEO72_LG5g3187 (A0A4D6M524), DEO72_LG6g2727 (A0A4D6M9D1), DEO72_LG7g75 (A0A4D6MEN9), DEO72_LG7g3188 (A0A4D6MLK8), DEO72_LG8g320 (A0A4D6MQB0), DEO72_LG10g1593 (A0A4D6N949), DEO72_LG10g2626 (A0A4D6NC34), DEO72_LG11g978 (A0A4D6NJL0)
